1,6-anhydro-N-acetylmuramate degradation in Phyllobacterium endophyticum

Class: Amino-sugar metabolism. Proteins placed by automatic annotation (unreviewed entries).

Member: anhydro-N-acetylmuramic acid kinase (EC 2.7.1.170). Genes: anmK (CU100_12510, A0A2P7AW27)
  1,6-anhydro-N-acetyl-beta-muramate + ATP + H2O = N-acetyl-D-muramate 6-phosphate + ADP + H(+) [RHEA:24952]
